peri-implantitis
Mus musculus, Rat Genome Database disease ontology annotations

A peri-implant disease characterized by inflammation in the peri-implant mucosa and progressive loss of supporting bone.

Identifier: DOID:0070770
Synonyms: periimplantitis
Parent terms: is a peri-implant disease
Evidence codes: ISO sequence orthology

Genes annotated directly (3):
- Ccr2 (C-C motif chemokine receptor 2): ISO PMID:20059422
- Brinp3 (bone morphogenetic protein/retinoic acid inducible neural specific 3): susceptibility, ISO PMID:25887438
- Ccl2 (C-C motif chemokine ligand 2): ISO PMID:20059422
